# Protein modification > targeting peptide maturation > mitochondrion > MPP mitochondrial signal peptidase heterodimer > subunit beta

Organism: Cardamine hirsuta
Source: MapMan bin assignment (PLAZA 5.0)

Genes assigned to this bin (1):
- CARHR076050

Identifier: 18.11.2.2.2
Parent bin: Protein modification > targeting peptide maturation > mitochondrion > MPP mitochondrial signal peptidase heterodimer
